Organism: Candidatus Fokinia solitaria, genome GCF_003072485.1 (Alphaproteobacteria); 1 of 11 orthologous groups of one pathway present.

- PrsA, Phosphoribosylpyrophosphate synthetase (COG0462; EC 2.7.6.1): Fsol_RS01540 (WP_108673146.1, 314 aa)
  D-ribose 5-phosphate + ATP = 5-phospho-alpha-D-ribose 1-diphosphate + AMP + H(+)
Not found in this genome: HisG (COG0040), HisI2 (COG0140), HisI1 (COG0139), HisA (COG0106), HisF (COG0107), HisH (COG0118), HisB2 (COG0131), HisB1/GmhB (COG0241), HIS2 (COG1387), HisD (COG0141)

Pathway or system: Histidine biosynthesis.
